Biosynthesis of various plant secondary metabolites - Yersinia pseudotuberculosis IP 31758 (serotype O:1b)
KEGG pathway ypi00999
Organism: Yersinia pseudotuberculosis IP 31758 (serotype O:1b) (Prokaryotes > Bacteria > Enterobacteria > Yersinia)
Derived from the reference map by orthology, which does not show that the pathway is active here.
Class: Metabolism > Biosynthesis of other secondary metabolites

Reactions
  L-Methionine => S-Adenosyl-L-methionine. Orthophosphate + Diphosphate + S-Adenosyl-L-methionine <=> ATP + L-Methionine + H2O (R00177, EC 2.5.1.6). Catalysed by S-adenosylmethionine synthetase: metK (YpsIP31758_0841).
  cis-beta-D-Glucosyl-2-hydroxycinnamate => cis-2-Hydroxycinnamate. cis-beta-D-Glucosyl-2-hydroxycinnamate + H2O <=> cis-2-Hydroxycinnamate + D-Glucose (R04998, EC 3.2.1.21). Catalysed by beta-glucosidase: YpsIP31758_0532, YpsIP31758_2994.
  3-Dehydroshikimate => 3,5-Dehydroshikimate. 3-Dehydroshikimate + NADP+ <=> 3,5-Dehydroshikimate + NADPH + H+ (R12885, EC 1.1.1.25). Catalysed by shikimate dehydrogenase: YpsIP31758_1587, aroE (YpsIP31758_3877).
